Pathway: Lipid and atherosclerosis - Vulpes vulpes (red fox)
KEGG pathway vvp05417
Organism: Vulpes vulpes (red fox) (Eukaryotes > Animals > Mammals > Carnivora)
Genes are placed on KEGG's reference pathway by orthology. The organism may not use every step.
Class: Human Diseases > Cardiovascular disease

Atherosclerosis is a chronic inflammatory disease marked by a narrowing of the arteries from lipid-rich plaques present within the walls of arterial blood vessels. It represents the root cause of the majority of cardiovascular diseases (CVDs) and their complications, including conditions such as coronary artery disease, myocardial infarction and stroke.  An elevated level of low density lipoprotein (LDL) cholesterol constitutes a major risk factor for genesis of atherosclerosis. LDL can accumulate within the blood vessel wall and undergo modification by oxidation. Oxidized LDL (oxLDL) leads to endothelial dysfunction leading to expression of adhesion molecules and recruitment of monocyte in subendothelial space. The monocytes proliferate, differentiate into macrophages, and take up the lipoproteins, forming cholesterol-engorged "foam cells." With the time, the foam cells die, leaving a 'necrotic core' of crystalline cholesterol and cell debris. Smooth muscle cells proliferate and migrate into the region, laying down a protective cap over the lesion. Lectin-like oxidized low-density lipoprotein receptor-1 (LOX-1), which mediates the recognition and internalization of oxLDL, is involved in all of these events critical in the pathogenesis of atherosclerosis.

[Interactions and regulation (reference wiring, genes placed by orthology)]
[Protein]-N(epsilon)-(carboxymethyl)lysine/[Protein]-N(epsilon)-(carboxyethyl)lysine/[Protein]-pyrraline activates OLR1 and AGER.
AGER indirectly activates Hydrogen peroxide/Superoxide.
AGER indirectly activates the complex of RAC1 + NOX1/CYBB + CYBA + NCF1 + NCF2 + NCF4.
The complex of RAC1 + NOX1/CYBB + CYBA + NCF1 + NCF2 + NCF4 activates Hydrogen peroxide/Superoxide.
Hydrogen peroxide/Superoxide indirectly activates SRC.
SRC activates RAC1, CDC42 and HRAS/KRAS/NRAS.
SRC indirectly activates JAK2.
JAK2 activates STAT3 by phosphorylation.
HRAS/KRAS/NRAS activates MAPK1/MAPK3 and MAPK14 group (MAPK14, MAPK13, MAPK12, MAPK11).
MAPK14 group indirectly activates NFKB1/RELA.
NFKB1/RELA represses expression of NOS3 and BCL2.
NFKB1/RELA activates SELE, SELP, ICAM1, VCAM1, 112918107 [CCL2], CXCL8, MMP1/MMP9/112925877 [MMP3], FAS, IL1B, IL6 and TNF.
MAPK1/MAPK3 indirectly activates NFKB1/RELA.
CDC42 activates MAP2K4/MAP2K7 and MAP2K3/MAP2K6.
MAP2K3/MAP2K6 activates MAPK14 group by phosphorylation.
MAP2K4/MAP2K7 activates MAPK9/MAPK8/MAPK10 by phosphorylation.
MAPK9/MAPK8/MAPK10 activates FOS/JUN by phosphorylation.
FOS/JUN induces expression of 112918107 [CCL2], ICAM1 and CXCL8.
RAC1 activates MAP2K4/MAP2K7 and MAP2K3/MAP2K6.
OLR1 activates ROCK2.
OLR1 binds ARHGEF1.
OLR1 indirectly activates MAPK9/MAPK8/MAPK10, PRKCA and the complex of RAC1 + NOX1/CYBB + CYBA + NCF1 + NCF2 + NCF4.
ARHGEF1 activates MMP1 and RHOA.
MMP1 activates RHOA.
RHOA activates ROCK2.
ROCK2 inhibits NOS3 by phosphorylation.
PRKCA indirectly activates POU2F3/POU2F1/POU2F2.
POU2F3/POU2F1/POU2F2 induces expression of OLR1, CD40 and CD40LG.
POU2F3/POU2F1/POU2F2 represses expression of CYP1A1/CYP2J2.
MAPK9/MAPK8/MAPK10 indirectly inhibits SOD2.
PIK3CD group (PIK3CD, PIK3CA, PIK3CB, PIK3R2, PIK3R3, PIK3R1) activates Phosphatidylinositol-3,4,5-trisphosphate.
Phosphatidylinositol-3,4,5-trisphosphate activates AKT3/AKT2/AKT1.
AKT3/AKT2/AKT1 activates BCL2L1 and BCL2.
AKT3/AKT2/AKT1 activates NOS3 by phosphorylation.
AKT3/AKT2/AKT1 inhibits BAX and BAD by phosphorylation.
HSPD1 group (HSPD1, HSPA8, HSPA2, HSPA4, HSP90AB1, HSP90AA1, HSP90B1, 112913616 [HSPA1_6_8], 112913617 [HSPA1_6_8], 112913732 [HSPA1_6_8], 112931963 [HSPA1_6_8]) activates TLR2.
TLR2 activates the complex of MYD88 + TIRAP.
NCF1 indirectly activates Hydrogen peroxide/Superoxide.
112928149 [LBP]/112928266 [LBP] binds CD14.
CD14 activates TLR4.
TLR4 activates the complex of MYD88 + TIRAP.
LY96 binds TLR4.
MYD88 activates the complex of IRAK1 + TRAF6 + IRAK4.
TICAM1 activates the complex of TRAF3 + MIB1/MIB2.
The complex of TRAF3 + MIB1/MIB2 activates TANK.
TANK activates the complex of TBK1 + IKBKE.
The complex of TBK1 + IKBKE activates IRF7 and IRF3 by phosphorylation.
IRF7 induces expression of IFNB1 group (IFNB1, 112911635 [IFNA], 112911642 [IFNA], 112911646 [IFNA], 112911647 [IFNA], 112911648 [IFNA], 112911649 [IFNA], 112921941 [IFNA], 112921942 [IFNA], 112921945 [IFNA]).
IRF3 induces expression of IFNB1 group.
TRAF6 activates the complex of MAP3K7 + TAB1 + TAB2.
MAP3K7 activates CHUK/IKBKB/IKBKG, MAP2K3/MAP2K6 and MAP2K4/MAP2K7 by phosphorylation.
CHUK/IKBKB/IKBKG phosphorylates NFKBIA.
NFKB1/RELA induces expression of SELE, SELP, ICAM1, VCAM1, 112918107 [CCL2], CXCL8, MMP1/MMP9/112925877 [MMP3], FAS, IL1B, IL6 and TNF.
CD36 binds LYN.
LYN activates PTK2 and VAV2/VAV1/VAV3.
VAV2/VAV1/VAV3 activates RAC1.
RAC1 activates the complex of NOX1/CYBB + CYBA + NCF1 + NCF2 + NCF4.
The complex of PPARG + RXRA/RXRB/RXRG induces expression of CD36 and PPARG.
TLR2/TLR4/TLR6 activates the complex of MYD88 + TIRAP.
TLR2/TLR4/TLR6 indirectly activates MAPK1/MAPK3.
MAPK1/MAPK3 indirectly activates RAP1A/RAP1B.
RAP1A/RAP1B activates RAC1.
OLR1 indirectly activates the complex of NOX1/CYBB + CYBA + NCF1 + NCF2 + NCF4.
CYBA activates Hydrogen peroxide/Superoxide.
Hydrogen peroxide/Superoxide indirectly activates NFKB1/RELA.
NFKB1/RELA induces expression of CCL5, IL12A/IL12B, NLRP3, IL18 and OLR1.
MYD88 activates the complex of IRAK1 + TRAF6 + IRAK4.
Calcium cation activates CAMK2B group (CAMK2B, CAMK2G, CAMK2A, CAMK2D).
CAMK2B group indirectly activates Hydrogen peroxide.
TRAF6 activates the complex of MAP3K7 + TAB1 + TAB2.
The complex of MAP3K7 + TAB1 + TAB2 activates CHUK/IKBKB/IKBKG by phosphorylation.
NFKBIA dissociates from NFKB1/RELA.
HSPA5 inhibits ATF6, EIF2AK3 and ERN1.
ERN1 activates TRAF2.
TRAF2 activates MAP3K7, MAP3K5 and XBP1.
MAP3K5 activates MAPK9/MAPK8/MAPK10 by phosphorylation.
MAP3K7 indirectly activates NFKB1/RELA.
EIF2AK3 activates EIF2S1.
EIF2S1 activates ATF4.
ATF4 induces expression of DDIT3.
DDIT3 induces expression of ERO1A.
ERO1A indirectly activates ITPR1.
NLRP3 binds 112929365 [PYCARD].
VLDLR activates PIK3CD group.
Phosphatidylinositol-3,4,5-trisphosphate activates PDPK1 and PLCB2 group (PLCB2, PLCB3, PLCB4, PLCB1, PLCG1).
PLCB2 group activates D-myo-Inositol 1,4,5-trisphosphate.
PDPK1 activates AKT3/AKT2/AKT1.
AKT3/AKT2/AKT1 inhibits GSK3B by phosphorylation.
GSK3B inhibits NFATC1/NFATC2/NFATC3 by phosphorylation.
Calcium cation binds CALM1 group (CALM1, CALML5, CALM2, CALML6, CALML4, CALM3, CALML3, 112927180 [CALM]).
CALM1 group activates PPP3CA group (PPP3CA, PPP3CB, PPP3CC, PPP3R2, PPP3R1).
PPP3CA group activates NFATC1/NFATC2/NFATC3 by dephosphorylation.
TNF activates TNFRSF1A.
TNFRSF1A indirectly activates CASP8.
CASP8 activates BID, CASP6, CASP3 and CASP7.
FASLG activates FAS.
FAS indirectly activates CASP8.
OLR1 indirectly inhibits BCL2.
OLR1 indirectly induces expression of BAX.
BCL2 inhibits BAX.
CYCS/112916549 [CYC] activates CASP9.
CYCS/112916549 [CYC] binds APAF1.
CASP9 activates CASP6, CASP3 and CASP7.

[Genes]
PIK3CD (112924665): phosphatidylinositol 4,5-bisphosphate 3-kinase catalytic subunit delta isoform [K00922; EC 2.7.1.153]
PIK3CA (112926217): phosphatidylinositol 4,5-bisphosphate 3-kinase catalytic subunit alpha isoform [K00922; EC 2.7.1.153]
PIK3CB (112934961): phosphatidylinositol 4,5-bisphosphate 3-kinase catalytic subunit beta isoform [K00922; EC 2.7.1.153]
PLCG1 (112928123): 1-phosphatidylinositol 4,5-bisphosphate phosphodiesterase gamma-1 isoform X1 [K01116; EC 3.1.4.11]
MMP1 (112925907): LOW QUALITY PROTEIN: interstitial collagenase-like [K01388; EC 3.4.24.7]
112925877: stromelysin-1 [K01394; EC 3.4.24.17]
MMP9 (112931929): matrix metalloproteinase-9 [K01403; EC 3.4.24.35]
APAF1 (112930669): apoptotic protease-activating factor 1 isoform X1 [K02084]
BAD (112924315): bcl2-associated agonist of cell death [K02158]
BAX (112931372): apoptosis regulator BAX isoform X1 [K02159]
BCL2 (112919203): apoptosis regulator Bcl-2 [K02161]
CALM1 (112907343): calmodulin-1 [K02183]
CALML5 (112907557): calmodulin-like protein 5 [K02183]
CALM2 (112915227): calmodulin-2 [K02183]
CALML6 (112926172): calmodulin-like protein 6 isoform X1 [K02183]
112927180: calmodulin-alpha-like [K02183]
CALML4 (112930936): calmodulin-like protein 4 [K02183]
CALM3 (112931188): calmodulin-3 [K02183]
CALML3 (112933710): calmodulin-like protein 3 [K02183]
CASP3 (112934766): caspase-3 isoform X1 [K02187; EC 3.4.22.56]
NFKB1 (112908352): nuclear factor NF-kappa-B p105 subunit isoform X1 [K02580]
PIK3R2 (112913170): phosphatidylinositol 3-kinase regulatory subunit beta [K02649]
PIK3R3 (112914774): phosphatidylinositol 3-kinase regulatory subunit gamma isoform X1 [K02649]
PIK3R1 (112935820): phosphatidylinositol 3-kinase regulatory subunit alpha isoform X1 [K02649]
PRKCA (112920728): protein kinase C alpha type [K02677; EC 2.7.11.13]
HRAS (112914428): GTPase HRas isoform X1 [K02833]
GSK3B (112913469): glycogen synthase kinase-3 beta isoform X1 [K03083; EC 2.7.11.26]
TNF (112913803): tumor necrosis factor [K03156]
TNFRSF1A (112917515): tumor necrosis factor receptor superfamily member 1A [K03158]
CD40 (112931927): tumor necrosis factor receptor superfamily member 5 isoform X1 [K03160]
CD40LG (112911361): CD40 ligand [K03161]
TRAF2 (112906881): TNF receptor-associated factor 2 [K03173; EC 2.3.2.27]
TRAF3 (112930285): TNF receptor-associated factor 3 isoform X1 [K03174]
TRAF6 (112930471): TNF receptor-associated factor 6 [K03175; EC 2.3.2.27]
EIF2S1 (112927184): eukaryotic translation initiation factor 2 subunit 1 [K03237]
112913616: heat shock 70 kDa protein 1-like [K03283]
112913617: heat shock 70 kDa protein 1 [K03283]
112913732: heat shock 70 kDa protein 1-like [K03283]
HSPA8 (112920302): heat shock cognate 71 kDa protein [K03283]
112931963: heat shock cognate 71 kDa protein-like [K03283]
HSPD1 (112922900): 60 kDa heat shock protein, mitochondrial [K04077; EC 5.6.1.7]
HSP90AB1 (112914033): LOW QUALITY PROTEIN: heat shock protein HSP 90-beta [K04079]
HSP90AA1 (112930276): heat shock protein HSP 90-alpha [K04079]
PPP3CA (112908364): serine/threonine-protein phosphatase 2B catalytic subunit alpha isoform isoform X1 [K04348; EC 3.1.3.16]
PPP3CB (112924308): serine/threonine-protein phosphatase 2B catalytic subunit beta isoform isoform X1 [K04348; EC 3.1.3.16]
PPP3CC (112926818): serine/threonine-protein phosphatase 2B catalytic subunit gamma isoform isoform X1 [K04348; EC 3.1.3.16]
RAP1A (112907935): ras-related protein Rap-1A [K04353]
MAPK1 (112907501): mitogen-activated protein kinase 1 [K04371; EC 2.7.11.24]
MAPK3 (112929340): mitogen-activated protein kinase 3 [K04371; EC 2.7.11.24]
ATF4 (112934037): cyclic AMP-dependent transcription factor ATF-4 [K04374]
FOS (112927292): proto-oncogene c-Fos [K04379]
FASLG (112921762): tumor necrosis factor ligand superfamily member 6 [K04389]
FAS (112931965): tumor necrosis factor receptor superfamily member 6 [K04390]
CD14 (112934129): monocyte differentiation antigen CD14 isoform X1 [K04391]
RAC1 (112910012): ras-related C3 botulinum toxin substrate 1 [K04392]
CDC42 (112929847): cell division control protein 42 homolog isoform X1 [K04393]
CASP6 (112934219): caspase-6 [K04396; EC 3.4.22.59]
CASP7 (112916200): caspase-7 isoform X1 [K04397; EC 3.4.22.60]
CASP8 (112922873): caspase-8 [K04398; EC 3.4.22.61]
CASP9 (112929772): caspase-9 isoform X1 [K04399; EC 3.4.22.62]
TAB1 (112933980): TGF-beta-activated kinase 1 and MAP3K7-binding protein 1 [K04403]
TAB2 (112919509): TGF-beta-activated kinase 1 and MAP3K7-binding protein 2 [K04404]
MAP3K5 (112919386): mitogen-activated protein kinase kinase kinase 5 [K04426; EC 2.7.11.25]
MAP3K7 (112923157): mitogen-activated protein kinase kinase kinase 7 isoform X1 [K04427; EC 2.7.11.25]
MAP2K4 (112924907): dual specificity mitogen-activated protein kinase kinase 4 [K04430; EC 2.7.12.2]
MAP2K7 (112909663): dual specificity mitogen-activated protein kinase kinase 7 isoform X1 [K04431; EC 2.7.12.2]
MAP2K3 (112924977): dual specificity mitogen-activated protein kinase kinase 3 [K04432; EC 2.7.12.2]
MAP2K6 (112920749): dual specificity mitogen-activated protein kinase kinase 6 isoform X1 [K04433; EC 2.7.12.2]
MAPK9 (112911881): mitogen-activated protein kinase 9 isoform X1 [K04440; EC 2.7.11.24]
MAPK8 (112913098): mitogen-activated protein kinase 8 isoform X1 [K04440; EC 2.7.11.24]
MAPK10 (112919676): mitogen-activated protein kinase 10 isoform X1 [K04440; EC 2.7.11.24]
MAPK14 (112913931): mitogen-activated protein kinase 14 isoform X1 [K04441; EC 2.7.11.24]
MAPK13 (112913932): mitogen-activated protein kinase 13 isoform X1 [K04441; EC 2.7.11.24]
MAPK12 (112935862): mitogen-activated protein kinase 12 [K04441; EC 2.7.11.24]
MAPK11 (112935863): mitogen-activated protein kinase 11 [K04441; EC 2.7.11.24]
NFATC1 (112919341): nuclear factor of activated T-cells, cytoplasmic 1 isoform X1 [K04446]
JAK2 (112922148): tyrosine-protein kinase JAK2 isoform X1 [K04447; EC 2.7.10.2]
JUN (112926091): LOW QUALITY PROTEIN: transcription factor AP-1 [K04448]
TP53 (112924853): cellular tumor antigen p53 [K04451]
DDIT3 (112922347): DNA damage-inducible transcript 3 protein [K04452]
AKT3 (112923528): RAC-gamma serine/threonine-protein kinase isoform X1 [K04456; EC 2.7.11.1]
AKT2 (112928376): RAC-beta serine/threonine-protein kinase [K04456; EC 2.7.11.1]
AKT1 (112930303): RAC-alpha serine/threonine-protein kinase isoform X1 [K04456; EC 2.7.11.1]
CHUK (112914804): inhibitor of nuclear factor kappa-B kinase subunit alpha isoform X1 [K04467; EC 2.7.11.10]
RHOA (112911519): transforming protein RhoA [K04513]
CAMK2B (112911701): calcium/calmodulin-dependent protein kinase type II subunit beta [K04515; EC 2.7.11.17]
CAMK2G (112924513): calcium/calmodulin-dependent protein kinase type II subunit gamma isoform X1 [K04515; EC 2.7.11.17]
CAMK2A (112927337): calcium/calmodulin-dependent protein kinase type II subunit alpha isoform X1 [K04515; EC 2.7.11.17]
CAMK2D (112931026): calcium/calmodulin-dependent protein kinase type II subunit delta isoform X1 [K04515; EC 2.7.11.17]
IL1B (112916797): interleukin-1 beta [K04519]
SOD2 (112935121): superoxide dismutase [Mn], mitochondrial [K04564; EC 1.15.1.1]
BCL2L1 (112909902): bcl-2-like protein 1 [K04570]
STAT3 (112910741): signal transducer and activator of transcription 3 [K04692]
TNFSF10 (112926677): tumor necrosis factor ligand superfamily member 10 [K04721]
BID (112917438): BH3-interacting domain death agonist isoform X1 [K04726]
MYD88 (112921656): myeloid differentiation primary response protein MyD88 [K04729]
IRAK1 (112911496): interleukin-1 receptor-associated kinase 1 [K04730; EC 2.7.11.1]
IRAK4 (112921061): interleukin-1 receptor-associated kinase 4 [K04733; EC 2.7.11.1]
NFKBIA (112935347): NF-kappa-B inhibitor alpha [K04734]
RELA (112924254): transcription factor p65 isoform X1 [K04735]
ITPR1 (112913302): inositol 1,4,5-trisphosphate receptor type 1 [K04958]
112928149: lipopolysaccharide-binding protein-like [K05399]
112928266: lipopolysaccharide-binding protein-like [K05399]
LY96 (112930310): lymphocyte antigen 96 [K05400]
TIRAP (112920266): toll-interleukin 1 receptor (TIR) domain-containing adaptor protein [K05403]
IL6 (112915865): interleukin-6 [K05405]
IL12A (112933314): interleukin-12 subunit alpha isoform X1 [K05406]
TBK1 (112922304): serine/threonine-protein kinase TBK1 isoform X1 [K05410; EC 2.7.11.10]
IRF3 (112931284): interferon regulatory factor 3 isoform X1 [K05411]
112911635: interferon alpha-1/2-like [K05414]
112911642: interferon alpha-3-like [K05414]
112911646: interferon alpha-1/2 [K05414]
112911647: interferon alpha-1/2-like [K05414]
112911648: interferon alpha-1/2 [K05414]
112911649: interferon alpha-1/2-like [K05414]
112921941: interferon alpha-1/2-like [K05414]
112921942: interferon alpha-1/2-like [K05414]
112921945: interferon alpha-2-like [K05414]
IFNB1 (112921940): interferon beta [K05415]
IL12B (112928651): interleukin-12 subunit beta [K05425]
IL18 (112925988): interleukin 18 [K05482]
NFE2L2 (112916374): nuclear factor erythroid 2-related factor 2 isoform X1 [K05638]
ABCA1 (112922973): ATP-binding cassette sub-family A member 1 [K05641]
ABCG1 (112908026): ATP-binding cassette, subfamily G (WHITE), member 1 [K05679]
SRC (112928171): proto-oncogene tyrosine-protein kinase Src isoform X1 [K05704; EC 2.7.10.2]
PTK2 (112909230): focal adhesion kinase 1 isoform X1 [K05725; EC 2.7.10.2]
VAV2 (112906971): guanine nucleotide exchange factor VAV2 isoform X1 [K05730]
VAV1 (112911843): proto-oncogene vav [K05730]
VAV3 (112918233): guanine nucleotide exchange factor VAV3 isoform X1 [K05730]
TICAM1 (112935599): TIR domain-containing adapter molecule 1 [K05842]
LYN (112929497): tyrosine-protein kinase Lyn isoform X1 [K05854; EC 2.7.10.2]
PLCB2 (112919942): 1-phosphatidylinositol 4,5-bisphosphate phosphodiesterase beta-2 isoform X1 [K05858; EC 3.1.4.11]
PLCB3 (112924037): 1-phosphatidylinositol 4,5-bisphosphate phosphodiesterase beta-3 [K05858; EC 3.1.4.11]
PLCB4 (112930053): 1-phosphatidylinositol 4,5-bisphosphate phosphodiesterase beta-4 isoform X1 [K05858; EC 3.1.4.11]
PLCB1 (112930054): 1-phosphatidylinositol 4,5-bisphosphate phosphodiesterase beta-1 isoform X1 [K05858; EC 3.1.4.11]
CD36 (112925394): platelet glycoprotein 4 [K06259]
PPP3R2 (112930770): calcineurin subunit B type 2 [K06268]
PPP3R1 (112934379): calcineurin subunit B type 1 [K06268]
PDPK1 (112909152): 3-phosphoinositide-dependent protein kinase 1 isoform X1 [K06276; EC 2.7.11.1]
ICAM1 (112909640): intercellular adhesion molecule 1 isoform X1 [K06490]
SELE (112923483): E-selectin [K06494]
SELP (112923484): P-selectin [K06496]
VCAM1 (112918474): vascular cell adhesion protein 1 [K06527]
IKBKB (112916156): inhibitor of nuclear factor kappa-B kinase subunit beta isoform X1 [K07209; EC 2.7.11.10]
IKBKG (112911512): NF-kappa-B essential modulator isoform X1 [K07210]
IKBKE (112914364): inhibitor of nuclear factor kappa-B kinase subunit epsilon isoform X1 [K07211; EC 2.7.11.10]
CYP1A1 (112908776): cytochrome P450 1A1 [K07408; EC 1.14.14.1]
CYP2J2 (112926087): cytochrome P450 2J2 [K07418; EC 1.14.14.1, 1.14.14.73, 1.14.14.74, 1.14.14.75]
KRAS (112917213): GTPase KRas isoform X1 [K07827]
NRAS (112916766): GTPase NRas [K07828]
RAP1B (112922290): ras-related protein Rap-1b [K07836]
NOX1 (112925664): NADPH oxidase 1 [K08008]
CYBA (112924621): cytochrome b-245, alpha polypeptide [K08009]
NCF2 (112921810): neutrophil cytosolic factor 2 [K08010]
NCF1 (112934122): neutrophil cytosolic factor 1 [K08011]
NCF4 (112929094): neutrophil cytosolic factor 4 [K08012]
RXRA (112906873): retinoic acid receptor RXR-alpha isoform X1 [K08524]
RXRB (112913873): retinoic acid receptor RXR-beta [K08525]
RXRG (112914313): retinoic acid receptor RXR-gamma [K08526]
PPARG (112933683): peroxisome proliferator-activated receptor gamma [K08530]
CYCS (112915706): cytochrome c [K08738]
112916549: LOW QUALITY PROTEIN: cytochrome c, testis-specific-like [K08738]
APOA1 (112920369): apolipoprotein A-I [K08757]
APOA4 (112920228): apolipoprotein A-IV [K08760]
OLR1 (112917574): oxidised low-density lipoprotein receptor 1 [K08763]
ERN1 (112920645): serine/threonine-protein kinase/endoribonuclease IRE1 [K08852; EC 2.7.11.1, 3.1.26.-]
EIF2AK3 (112916653): eukaryotic translation initiation factor 2-alpha kinase 3 [K08860; EC 2.7.11.1]
XBP1 (112906911): LOW QUALITY PROTEIN: X-box-binding protein 1 [K09027]
ATF6 (112914298): cyclic AMP-dependent transcription factor ATF-6 alpha [K09054]
POU2F3 (112920314): POU domain, class 2, transcription factor 3 [K09364]
POU2F1 (112923504): POU domain, class 2, transcription factor 1 isoform X1 [K09364]
POU2F2 (112931385): POU domain, class 2, transcription factor 2 isoform X1 [K09364]
IRF7 (112914606): interferon regulatory factor 7 [K09447]
HSP90B1 (112930659): endoplasmin [K09487]
HSPA4 (112917065): heat shock 70 kDa protein 4 [K09489]
HSPA5 (112927875): endoplasmic reticulum chaperone BiP [K09490; EC 5.6.1.10]
CXCL8 (112909246): interleukin-8 [K10030]
TLR2 (112933419): toll-like receptor 2 [K10159]
TLR4 (112923099): toll-like receptor 4 isoform X1 [K10160]
TLR6 (112919276): toll-like receptor 6 [K10169]
MIB1 (112925730): E3 ubiquitin-protein ligase MIB1 [K10645; EC 2.3.2.27]
MIB2 (112926162): E3 ubiquitin-protein ligase MIB2 isoform X1 [K10645; EC 2.3.2.27]
ERO1A (112921427): ERO1-like protein alpha [K10950; EC 1.8.4.-]
ARHGEF1 (112931193): Rho guanine nucleotide exchange factor 1 [K12330]
LDLR (112908094): low-density lipoprotein receptor [K12473]
CCL5 (112918099): C-C motif chemokine 5 [K12499]
TANK (112916469): TRAF family member-associated NF-kappa-B activator [K12650]
112929365: apoptosis-associated speck-like protein containing a CARD isoform X1 [K12799]
NLRP3 (112909597): NACHT, LRR and PYD domains-containing protein 3 [K12800]
NOS3 (112916218): nitric oxide synthase, endothelial isoform X1 [K13242; EC 1.14.13.39]
APOB (112932140): apolipoprotein B-100 [K14462]
112918107: C-C motif chemokine 2 [K14624]
NFATC2 (112931886): LOW QUALITY PROTEIN: nuclear factor of activated T-cells, cytoplasmic 2 [K17332]
NFATC3 (112929448): nuclear factor of activated T-cells, cytoplasmic 3 isoform X1 [K17333]
ROCK2 (112927709): rho-associated protein kinase 2 isoform X1 [K17388; EC 2.7.11.39]
AGER (112913637): receptor for advanced glycosylation end products [K19722]
VLDLR (112922077): very low-density lipoprotein receptor [K20053]
CYBB (112929967): NADPH oxidase 2 [K21421; EC 1.-.-.-]
HSPA2 (112927166): heat shock-related 70 kDa protein 2 [K26598]
